Pathway: Citrate cycle (TCA cycle) - Nocardia brasiliensis
KEGG pathway nbr00020
Organism: Nocardia brasiliensis (Prokaryotes > Bacteria > Actinomycetota > Nocardia)
The steps and any description are KEGG's general ones. This genome's genes are matched to them by orthology.
Class: Metabolism > Carbohydrate metabolism

The citrate cycle (TCA cycle, Krebs cycle) is an important aerobic pathway for the final steps of the oxidation of carbohydrates and fatty acids. The cycle starts with acetyl-CoA, the activated form of acetate, derived from glycolysis and pyruvate oxidation for carbohydrates and from beta oxidation of fatty acids. The two-carbon acetyl group in acetyl-CoA is transferred to the four-carbon compound of oxaloacetate to form the six-carbon compound of citrate. In a series of reactions two carbons in citrate are oxidized to CO2 and the reaction pathway supplies NADH for use in the oxidative phosphorylation and other metabolic processes. The pathway also supplies important precursor metabolites including 2-oxoglutarate. At the end of the cycle the remaining four-carbon part is transformed back to oxaloacetate. According to the genome sequence data, many organisms seem to lack genes for the full cycle, but contain genes for specific segments.

Citrate cycle (TCA cycle, Krebs cycle) (module M00009, complete in this genome)
(1) Acetyl-CoA + Oxaloacetate <=> Citrate. Citrate + CoA <=> Acetyl-CoA + H2O + Oxaloacetate (R00351, EC 2.3.3.1, 2.3.3.5). Catalysed by citrate synthase: O3I_003695, gltA (O3I_003710), O3I_020485, O3I_020490, O3I_033370.
(2) Citrate <=> Isocitrate. Citrate <=> cis-Aconitate + H2O (R01325, EC 4.2.1.3). Catalysed by aconitate hydratase: O3I_027580. Then: Isocitrate <=> cis-Aconitate + H2O (R01900, EC 4.2.1.3). Catalysed by aconitate hydratase: O3I_027580. Alternatively: Citrate <=> Isocitrate (R01324, EC 4.2.1.3). Catalysed by aconitate hydratase: O3I_027580.
(3) Isocitrate => 2-Oxoglutarate. Isocitrate + NADP+ <=> Oxalosuccinate + NADPH + H+ (R01899, EC 1.1.1.42). Catalysed by isocitrate dehydrogenase: O3I_005215. Then: Oxalosuccinate <=> 2-Oxoglutarate + CO2 (R00268, EC 1.1.1.42). Catalysed by isocitrate dehydrogenase: O3I_005215. Alternatively: Isocitrate + NADP+ <=> 2-Oxoglutarate + CO2 + NADPH + H+ (R00267, EC 1.1.1.42). Catalysed by isocitrate dehydrogenase: O3I_005215.
(4) 2-Oxoglutarate + Enzyme N6-(lipoyl)lysine => [Dihydrolipoyllysine-residue succinyltransferase] S-succinyldihydrolipoyllysine. 2-Oxoglutarate + Thiamin diphosphate <=> 3-Carboxy-1-hydroxypropyl-ThPP + CO2 (R00621, EC 1.2.4.2). Catalysed by multifunctional 2-oxoglutarate metabolism enzyme: kgd (O3I_035540). Then: 3-Carboxy-1-hydroxypropyl-ThPP + Enzyme N6-(lipoyl)lysine <=> [Dihydrolipoyllysine-residue succinyltransferase] S-succinyldihydrolipoyllysine + Thiamin diphosphate (R03316, EC 1.2.4.2). Catalysed by multifunctional 2-oxoglutarate metabolism enzyme: kgd. Alternatively: 2-Oxoglutarate + Enzyme N6-(lipoyl)lysine <=> [Dihydrolipoyllysine-residue succinyltransferase] S-succinyldihydrolipoyllysine + CO2 (R01700, EC 1.2.4.2). Catalysed by multifunctional 2-oxoglutarate metabolism enzyme: kgd.
(5) [Dihydrolipoyllysine-residue succinyltransferase] S-succinyldihydrolipoyllysine <=> Succinyl-CoA + Enzyme N6-(dihydrolipoyl)lysine. Succinyl-CoA + Enzyme N6-(dihydrolipoyl)lysine <=> CoA + [Dihydrolipoyllysine-residue succinyltransferase] S-succinyldihydrolipoyllysine (R02570, EC 2.3.1.61). Catalysed by multifunctional 2-oxoglutarate metabolism enzyme: kgd.
(6) Enzyme N6-(dihydrolipoyl)lysine <=> Enzyme N6-(lipoyl)lysine. Enzyme N6-(dihydrolipoyl)lysine + NAD+ <=> Enzyme N6-(lipoyl)lysine + NADH + H+ (R07618, EC 1.8.1.4). Catalysed by dihydrolipoyl dehydrogenase: O3I_019205, O3I_039495.
  Alternative to steps 4-5: 2-Oxoglutarate <=> Succinyl-CoA. 2 Reduced ferredoxin + Succinyl-CoA + CO2 + 2 H+ <=> 2 Oxidized ferredoxin + 2-Oxoglutarate + CoA (R01197, EC 1.2.7.11, 1.2.7.3). Catalysed by 2-oxoglutarate/2-oxoacid ferredoxin oxidoreductase subunit alpha: O3I_028530; 2-oxoglutarate/2-oxoacid ferredoxin oxidoreductase subunit beta: O3I_028535.
(7) Succinyl-CoA <=> Succinate. ATP + Succinate + CoA <=> ADP + Orthophosphate + Succinyl-CoA (R00405, EC 6.2.1.5). Catalysed by succinyl-CoA synthetase alpha subunit: O3I_037670; succinyl-CoA synthetase beta subunit: sucC (O3I_037675).
(8) Succinate <=> Fumarate. Quinone + Succinate <=> Hydroquinone + Fumarate (R02164, EC 1.3.5.1). Catalysed by succinate dehydrogenase flavoprotein subunit: sdhA (O3I_005385), sdhA (O3I_041735); succinate dehydrogenase iron-sulfur subunit: sdhB (O3I_005380), O3I_041740; succinate dehydrogenase cytochrome b subunit: O3I_005395; succinate dehydrogenase membrane anchor subunit: O3I_005390.
(9) Fumarate <=> (S)-Malate. (S)-Malate <=> Fumarate + H2O (R01082, EC 4.2.1.2). Catalysed by fumarate hydratase, class II: fumC (O3I_036240).
(10) (S)-Malate => Oxaloacetate. (S)-Malate + NAD+ <=> Oxaloacetate + NADH + H+ (R00342, EC 1.1.1.37). Catalysed by malate dehydrogenase: O3I_028540. Alternatively: (S)-Malate + Quinone <=> Oxaloacetate + Hydroquinone (R00361, EC 1.1.5.4). Catalysed by malate dehydrogenase (quinone): O3I_030700.

Pyruvate oxidation, pyruvate => acetyl-CoA (module M00307, complete in this genome)
(1) Pyruvate + Thiamin diphosphate => 2-(alpha-Hydroxyethyl)thiamine diphosphate. Pyruvate + Thiamin diphosphate <=> 2-(alpha-Hydroxyethyl)thiamine diphosphate + CO2 (R00014, EC 1.2.4.1). Catalysed by pyruvate dehydrogenase E1 component subunit alpha: O3I_019200; pyruvate dehydrogenase E1 component subunit beta: O3I_019195; pyruvate dehydrogenase E1 component: aceE (O3I_010885), O3I_015925.
(2) 2-(alpha-Hydroxyethyl)thiamine diphosphate + Enzyme N6-(lipoyl)lysine <=> [Dihydrolipoyllysine-residue acetyltransferase] S-acetyldihydrolipoyllysine + Thiamin diphosphate (R03270, EC 1.2.4.1). Catalysed by pyruvate dehydrogenase E1 component subunit alpha: O3I_019200; pyruvate dehydrogenase E1 component subunit beta: O3I_019195; pyruvate dehydrogenase E1 component: aceE, O3I_015925.
(3) [Dihydrolipoyllysine-residue acetyltransferase] S-acetyldihydrolipoyllysine <=> Acetyl-CoA + Enzyme N6-(dihydrolipoyl)lysine. Acetyl-CoA + Enzyme N6-(dihydrolipoyl)lysine <=> CoA + [Dihydrolipoyllysine-residue acetyltransferase] S-acetyldihydrolipoyllysine (R02569, EC 2.3.1.12). Catalysed by pyruvate dehydrogenase E2 component (dihydrolipoyllysine-residue acetyltransferase): O3I_011310, O3I_019190.
  Alternative to steps 1-3: Pyruvate => Acetyl-CoA. Pyruvate + CoA + NAD+ <=> Acetyl-CoA + CO2 + NADH + H+ (R00209, EC 1.2.1.104). Catalysed by pyruvate dehydrogenase E1 component subunit alpha: O3I_019200; pyruvate dehydrogenase E1 component subunit beta: O3I_019195; pyruvate dehydrogenase E1 component: aceE, O3I_015925; dihydrolipoyl dehydrogenase: O3I_019205, O3I_039495; pyruvate dehydrogenase E2 component (dihydrolipoyllysine-residue acetyltransferase): O3I_011310, O3I_019190. Alternatively: 2 Reduced ferredoxin + Acetyl-CoA + CO2 + 2 H+ <=> 2 Oxidized ferredoxin + Pyruvate + CoA (R01196, EC 1.2.7.11). Catalysed by 2-oxoglutarate/2-oxoacid ferredoxin oxidoreductase subunit alpha: O3I_028530; 2-oxoglutarate/2-oxoacid ferredoxin oxidoreductase subunit beta: O3I_028535.
(4) Enzyme N6-(dihydrolipoyl)lysine <=> Enzyme N6-(lipoyl)lysine. Reaction R07618 (O3I_019205, O3I_039495), as in step 6 of module M00009.

Further reactions
  Oxaloacetate => Phosphoenolpyruvate. GTP + Oxaloacetate <=> GDP + Phosphoenolpyruvate + CO2 (R00431, EC 4.1.1.32). Catalysed by phosphoenolpyruvate carboxykinase (GTP): O3I_018000, O3I_040785.
  Oxaloacetate => Phosphoenolpyruvate. ITP + Oxaloacetate <=> IDP + Phosphoenolpyruvate + CO2 (R00726, EC 4.1.1.32). Catalysed by phosphoenolpyruvate carboxykinase (GTP): O3I_018000, O3I_040785.
  Pyruvate => Oxaloacetate. ATP + Pyruvate + HCO3- <=> ADP + Orthophosphate + Oxaloacetate (R00344, EC 6.4.1.1). Catalysed by pyruvate carboxylase: O3I_031555.

Modules complete in this genome
  Citrate cycle, first carbon oxidation, oxaloacetate => 2-oxoglutarate (M00010)
  Citrate cycle, second carbon oxidation, 2-oxoglutarate => oxaloacetate (M00011)
  Gluconeogenesis, oxaloacetate => fructose-6P (M00003)
  Citrate cycle (TCA cycle, Krebs cycle) (M00009)
  Pyruvate oxidation, pyruvate => acetyl-CoA (M00307)
  Methylcitrate cycle (M00982)
